Organism: Holdemania filiformis. Proteins placed by automatic annotation (unreviewed entries).

Sub-pathway: CoA from (R)-pantothenate
Step 1 of 5: pantothenate kinase (EC 2.7.1.33). Genes: coaX (DWY25_07970, A0A412G2R9)
  (R)-pantothenate + ATP = (R)-4'-phosphopantothenate + ADP + H(+) [RHEA:16373]
Step 3 of 5: phosphopantothenoylcysteine decarboxylase (EC 4.1.1.36); phosphopantothenate--cysteine ligase (CTP) (EC 6.3.2.5). Genes: coaBC (DWY25_07965, A0A412G2N4)
  N-[(R)-4-phosphopantothenoyl]-L-cysteine + H(+) = (R)-4'-phosphopantetheine + CO2 [RHEA:16793]
  (R)-4'-phosphopantothenate + L-cysteine + CTP = N-[(R)-4-phosphopantothenoyl]-L-cysteine + CMP + diphosphate + H(+) [RHEA:19397]
Step 4 of 5: pantetheine-phosphate adenylyltransferase (EC 2.7.7.3). Genes: coaD (DWY25_03165, A0A412G5V6)
  (R)-4'-phosphopantetheine + ATP + H(+) = 3'-dephospho-CoA + diphosphate [RHEA:19801]
Step 5 of 5: dephospho-CoA kinase (EC 2.7.1.24). Genes: coaE (DWY25_03100, A0A412G5R9)
  3'-dephospho-CoA + ATP = ADP + CoA + H(+) [RHEA:18245]

Pathway: coenzyme A biosynthesis (cofactor biosynthesis) in Holdemania filiformis.
